Glycerophospholipid metabolism in Planctopirus limnophila DSM 3776

Class: Membrane lipid metabolism. Proteins placed by automatic annotation (unreviewed entries).

Member: glycerol-3-phosphate dehydrogenase [NAD(P)(+)] (EC 1.1.1.94); glycerol-3-phosphate dehydrogenase (NAD(+)) (EC 1.1.1.8). Genes: gpsA (Plim_1353, D5SVB7)
  sn-glycerol 3-phosphate + NAD(+) = dihydroxyacetone phosphate + NADH + H(+) [RHEA:11092]
  sn-glycerol 3-phosphate + NADP(+) = dihydroxyacetone phosphate + NADPH + H(+) [RHEA:11096]
